Cell wall organisation > sporopollenin > biosynthesis > acyl-CoA synthetase (ACS5)
Magnolia biondii, MapMan bin assignment (PLAZA 5.0)

Identifier: 21.8.1.3
Parent bin: Cell wall organisation > sporopollenin > biosynthesis

Genes assigned to this bin (1):
- MBI13_g33573_MAGBIO
